A KEGG organism pathway
Organism: Psilocybe cubensis (magic mushroom) (Eukaryotes > Fungi > Basidiomycetes > Agaricomycetes)
Projected from a reference pathway through KEGG orthologs, so not all of it need apply to this organism.
Only part of this genome's gene assignments is listed here.

[Reaction sequence 1]
Step 1: L-Glutamine => Carbamoyl phosphate. 2 ATP + L-Glutamine + HCO3- + H2O <=> 2 ADP + Orthophosphate + L-Glutamate + Carbamoyl phosphate (R00575, EC 6.3.5.5). Catalysed by carbamoyl-phosphate synthase large subunit: JR316_0002392; carbamoyl-phosphate synthase small subunit: JR316_0001938; carbamoyl-phosphate synthase / aspartate carbamoyltransferase: JR316_0012332.
Step 2: Carbamoyl phosphate => N-Carbamoyl-L-aspartate. Carbamoyl phosphate + L-Aspartate <=> Orthophosphate + N-Carbamoyl-L-aspartate (R01397, EC 2.1.3.2). Catalysed by carbamoyl-phosphate synthase / aspartate carbamoyltransferase: JR316_0012332.
Step 3: N-Carbamoyl-L-aspartate <=> (S)-Dihydroorotate. (S)-Dihydroorotate + H2O <=> N-Carbamoyl-L-aspartate (R01993, EC 3.5.2.3). Catalysed by dihydroorotase: JR316_0004507.
Step 4: (S)-Dihydroorotate <=> Orotate. (S)-Dihydroorotate + Quinone <=> Orotate + Hydroquinone (R01868, EC 1.3.5.2). Catalysed by dihydroorotate dehydrogenase: JR316_0008060.
Step 5: Orotate + 5-Phospho-alpha-D-ribose 1-diphosphate <=> Orotidine 5'-phosphate. Orotidine 5'-phosphate + Diphosphate <=> Orotate + 5-Phospho-alpha-D-ribose 1-diphosphate (R01870, EC 2.4.2.10). Catalysed by orotate phosphoribosyltransferase: JR316_0009695, JR316_0010000, JR316_0010001.
Step 6: Orotidine 5'-phosphate => UMP. Orotidine 5'-phosphate <=> UMP + CO2 (R00965, EC 4.1.1.23). Catalysed by orotidine-5'-phosphate decarboxylase: JR316_0004844.

[Reaction sequence 2]
Step 1: UMP <=> UDP. ATP + UMP <=> ADP + UDP (R00158, EC 2.7.4.14). Catalysed by UMP-CMP kinase: JR316_0003291.
Step 2: UDP <=> UTP. ATP + UDP <=> ADP + UTP (R00156, EC 2.7.4.6). Catalysed by nucleoside-diphosphate kinase: JR316_0003214.
Step 3: UTP => CTP. ATP + UTP + Ammonia <=> ADP + Orthophosphate + CTP (R00571, EC 6.3.4.2). Catalysed by CTP synthase: JR316_0009709. Alternatively: ATP + UTP + L-Glutamine + H2O <=> ADP + Orthophosphate + CTP + L-Glutamate (R00573, EC 6.3.4.2). Catalysed by CTP synthase: JR316_0009709.
Step 4: CTP <=> CDP. ATP + CDP <=> ADP + CTP (R00570, EC 2.7.4.6). Catalysed by nucleoside-diphosphate kinase: JR316_0003214.

[Reaction sequence 3]
Step 1: ADP => dADP. dADP + Thioredoxin disulfide + H2O <=> Thioredoxin + ADP (R02017, EC 1.17.4.1). Catalysed by ribonucleoside-diphosphate reductase subunit M1: JR316_0007391; ribonucleoside-diphosphate reductase subunit M2: JR316_0004905, JR316_0004906.
Step 2: dADP => dATP. ATP + dADP <=> ADP + dATP (R01137, EC 2.7.4.6). Catalysed by nucleoside-diphosphate kinase: JR316_0003214.
Step 3: New starting compound: GDP => dGDP. dGDP + Thioredoxin disulfide + H2O <=> GDP + Thioredoxin (R02019, EC 1.17.4.1). Catalysed by ribonucleoside-diphosphate reductase subunit M1: JR316_0007391; ribonucleoside-diphosphate reductase subunit M2: JR316_0004905, JR316_0004906.
Step 4: dGDP => dGTP. ATP + dGDP <=> ADP + dGTP (R01857, EC 2.7.4.6). Catalysed by nucleoside-diphosphate kinase: JR316_0003214.
Step 5: New starting compound: CDP => dCDP. dCDP + Thioredoxin disulfide + H2O <=> Thioredoxin + CDP (R02024, EC 1.17.4.1). Catalysed by ribonucleoside-diphosphate reductase subunit M1: JR316_0007391; ribonucleoside-diphosphate reductase subunit M2: JR316_0004905, JR316_0004906.
Step 6: dCDP <=> dCTP. ATP + dCDP <=> ADP + dCTP (R02326, EC 2.7.4.6). Catalysed by nucleoside-diphosphate kinase: JR316_0003214.
Step 7: New starting compound: UDP => dUDP. dUDP + Thioredoxin disulfide + H2O <=> Thioredoxin + UDP (R02018, EC 1.17.4.1). Catalysed by ribonucleoside-diphosphate reductase subunit M1: JR316_0007391; ribonucleoside-diphosphate reductase subunit M2: JR316_0004905, JR316_0004906.
Step 8: dUDP <=> dUTP. ATP + dUDP <=> ADP + dUTP (R02331, EC 2.7.4.6). Catalysed by nucleoside-diphosphate kinase: JR316_0003214.

[Reaction sequence 4 (genes listed for only part of it)]
Step 1: UDP => dUDP. Reaction R02018 (JR316_0007391, JR316_0004905, JR316_0004906), as in step 7 of reaction sequence 3.
Step 2: dUDP <=> dUTP. Reaction R02331 (JR316_0003214), as in step 8 of reaction sequence 3.
Step 3: dUTP => dUMP. Reaction R02100.
Step 4: dUMP => dTMP. dUMP + 5,10-Methylenetetrahydrofolate <=> Dihydrofolate + dTMP (R02101, EC 2.1.1.45). Catalysed by thymidylate synthase: JR316_0012818.
Step 5: dTMP => dTDP. ATP + dTMP <=> ADP + dTDP (R02094, EC 2.7.4.9). Catalysed by dTMP kinase: JR316_0008420.
Step 6: dTDP <=> dTTP. ATP + dTDP <=> ADP + dTTP (R02093, EC 2.7.4.6). Catalysed by nucleoside-diphosphate kinase: JR316_0003214.

[Further reactions]
- 3-Oxopropanoate => 3-Hydroxypropanoate. 3-Hydroxypropanoate + NADP+ <=> 3-Oxopropanoate + NADPH + H+ (R09289, EC 1.1.1.-). Catalysed by 3-hydroxy acid dehydrogenase / malonic semialdehyde reductase: JR316_0003801.
- Uracil => UMP. UMP + Diphosphate <=> Uracil + 5-Phospho-alpha-D-ribose 1-diphosphate (R00966, EC 2.4.2.9). Catalysed by uracil phosphoribosyltransferase: JR316_0005278, JR316_0005289.
- UMP => Uridine. UMP + H2O <=> Uridine + Orthophosphate (R00963, EC 3.1.3.5). Catalysed by 5'-nucleotidase: JR316_0003659.
- Uridine => UMP. ATP + Uridine <=> ADP + UMP (R00964, EC 2.7.1.48). Catalysed by uridine kinase: JR316_0005917.
- Uridine => UMP. UTP + Uridine <=> UDP + UMP (R00967). Catalysed by uridine kinase: JR316_0005917.
- Uridine => UMP. GTP + Uridine <=> GDP + UMP (R00968, EC 2.7.1.48). Catalysed by uridine kinase: JR316_0005917.
- Uridine => UMP. ITP + Uridine <=> IDP + UMP (R00970). Catalysed by uridine kinase: JR316_0005917.
- Uridine => UMP. dGTP + Uridine <=> dGDP + UMP (R01880). Catalysed by uridine kinase: JR316_0005917.
- Uridine => UMP. dTTP + Uridine <=> dTDP + UMP (R02097). Catalysed by uridine kinase: JR316_0005917.
- Uridine => UMP. dCTP + Uridine <=> dCDP + UMP (R02327). Catalysed by uridine kinase: JR316_0005917.
- Uridine => UMP. dUTP + Uridine <=> dUDP + UMP (R02332). Catalysed by uridine kinase: JR316_0005917.
- dUMP => dUDP. ATP + dUMP <=> ADP + dUDP (R02098, EC 2.7.4.9). Catalysed by dTMP kinase: JR316_0008420.
- dUMP => Deoxyuridine. dUMP + H2O <=> Deoxyuridine + Orthophosphate (R02102, EC 3.1.3.5, 3.1.3.89). Catalysed by 5'-nucleotidase: JR316_0003659; 5'-deoxynucleotidase: JR316_0008412, JR316_0008454.
- dTMP => Thymidine. dTMP + H2O <=> Thymidine + Orthophosphate (R01569, EC 3.1.3.5, 3.1.3.89). Catalysed by 5'-nucleotidase: JR316_0003659; 5'-deoxynucleotidase: JR316_0008412, JR316_0008454.
- Cytosine => Uracil. Cytosine + H2O <=> Uracil + Ammonia (R00974, EC 3.5.4.1). Catalysed by cytosine/creatinine deaminase: JR316_0011307.
- Cytidine => CMP. ATP + Cytidine <=> ADP + CMP (R00513, EC 2.7.1.48). Catalysed by uridine kinase: JR316_0005917.
- CMP => Cytidine. CMP + H2O <=> Cytidine + Orthophosphate (R00511, EC 3.1.3.5). Catalysed by 5'-nucleotidase: JR316_0003659.
- Cytidine => CMP. UTP + Cytidine <=> UDP + CMP (R00516). Catalysed by uridine kinase: JR316_0005917.
- CMP <=> CDP. ATP + CMP <=> ADP + CDP (R00512, EC 2.7.4.14). Catalysed by UMP-CMP kinase: JR316_0003291.
- dCMP => dUMP. dCMP + H2O <=> dUMP + Ammonia (R01663, EC 3.5.4.12). Catalysed by dCMP deaminase: JR316_0000563.
- dCMP => Deoxycytidine. dCMP + H2O <=> Deoxycytidine + Orthophosphate (R01664, EC 3.1.3.5, 3.1.3.89). Catalysed by 5'-nucleotidase: JR316_0003659; 5'-deoxynucleotidase: JR316_0008412, JR316_0008454.
- dCMP <=> dCDP. ATP + dCMP <=> ADP + dCDP (R01665, EC 2.7.4.14). Catalysed by UMP-CMP kinase: JR316_0003291.
- 2'-Deoxy-5-hydroxymethylcytidine-5'-diphosphate => 2'-Deoxy-5-hydroxymethylcytidine-5'-triphosphate. 2'-Deoxy-5-hydroxymethylcytidine-5'-diphosphate + ATP <=> 2'-Deoxy-5-hydroxymethylcytidine-5'-triphosphate + ADP (R00139, EC 2.7.4.6). Catalysed by nucleoside-diphosphate kinase: JR316_0003214.
- Deoxycytidine => Deoxyuridine. Deoxycytidine + H2O <=> Deoxyuridine + Ammonia (R02485, EC 3.5.4.5). Catalysed by cytidine deaminase: JR316_0007706.
- Cytidine => CMP. GTP + Cytidine <=> GDP + CMP (R00517, EC 2.7.1.48). Catalysed by uridine kinase: JR316_0005917.
- Cytidine => CMP. dATP + Cytidine <=> dADP + CMP (R01548). Catalysed by uridine kinase: JR316_0005917.
- Cytidine => Uridine. Cytidine + H2O <=> Uridine + Ammonia (R01878, EC 3.5.4.5). Catalysed by cytidine deaminase: JR316_0007706.
- Cytidine => CMP. dGTP + Cytidine <=> dGDP + CMP (R02091). Catalysed by uridine kinase: JR316_0005917.
- Cytidine => CMP. dCTP + Cytidine <=> dCDP + CMP (R02371). Catalysed by uridine kinase: JR316_0005917.
- Cytidine => CMP. dUTP + Cytidine <=> dUDP + CMP (R02372). Catalysed by uridine kinase: JR316_0005917.
- 5-Methylcytosine => Thymine. 5-Methylcytosine + H2O <=> Thymine + Ammonia (R01411, EC 3.5.4.1). Catalysed by cytosine/creatinine deaminase: JR316_0011307.

Name of this pathway: Pyrimidine metabolism - Psilocybe cubensis (magic mushroom)
KEGG pathway pcub00240
Class: Metabolism > Nucleotide metabolism

[Modules complete in this genome]
- De novo pyrimidine biosynthesis, glutamine (+ PRPP) => UMP (M00051)
- Pyrimidine ribonucleotide biosynthesis, UMP => UDP/UTP,CDP/CTP (M00052)
- Deoxyribonucleotide biosynthesis, ADP/GDP/CDP/UDP => dATP/dGTP/dCTP/dUTP (M00053)
